MapMan bin: RNA biosynthesis > organelle machinery > RNA polymerase activities > plastid-encoded RNA polymerase (PEP) complex > regulatory co-factor components > component TAC18
Species: Daucus carota
Database: MapMan bin assignment (PLAZA 5.0)
Identifier: 15.6.1.2.3.8
Parent bin: RNA biosynthesis > organelle machinery > RNA polymerase activities > plastid-encoded RNA polymerase (PEP) complex > regulatory co-factor components

Genes assigned to this bin (1):
- DCAR_019749
